Streptomycin biosynthesis in Postia placenta (strain ATCC 44394 / Madison 698-R)
Subsystem of Path2Models BMID000000140988, a genome-scale metabolic model of Postia placenta (strain ATCC 44394 / Madison 698-R). It holds 2 reactions and 2 genes.
The model assigns no subsystems; reactions are grouped by the KEGG pathway of their KEGG reaction, so a group may be only a fragment of its pathway. Arrows are two-way because the pipeline did not curate directions.

- H2O + 1D-myo-inositol 3-phosphate(2-) ⇌ myo-inositol + phosphate in the intracellular. 1D-myo-Inositol 3-phosphate phosphohydrolase (EC 3.1.3.25), encoded by POSPLDRAFT_87599.
- H(+) + beta-D-glucose 6-phosphate(2-) + ADP ⇌ ATP + D-glucopyranose in the intracellular. ATP:D-glucose 6-phosphotransferase (EC 2.7.1.1, 2.7.1.2), encoded by POSPLDRAFT_92142.

Genes: POSPLDRAFT_87599, POSPLDRAFT_92142